Organism: Carpinus fangiana
Source: MapMan bin assignment (PLAZA 5.0)

Tyrosyl sulfotransferase (1):
Cfa011305

MapMan bin: Protein modification > tyrosine sulfation
Identifier: 18.6
Parent bin: Protein modification
Child terms with annotated genes: Protein modification > tyrosine sulfation > tyrosyl protein sulfotransferase (1)
